Organism: Nesterenkonia sedimenti. Proteins placed by automatic annotation (unreviewed entries).

Other members. Genes: pafA (HGQ17_01395, A0A7X8YCK7)

Pathway: protein pupylation (protein modification) in Nesterenkonia sedimenti.
